Organism: Cupriavidus pauculus. Proteins placed by automatic annotation (unreviewed entries).

Sub-pathway: 2,5-dioxopentanoate from D-glucarate
Step 1 of 2: glucarate dehydratase (EC 4.2.1.40). Genes: gudD (CYJ10_20880, A0A2N5C970), gudD (EHF44_18210, A0A3G8H3X9), gudD (FOB72_31945, A0A5P2HF84)
  D-glucarate = 5-dehydro-4-deoxy-D-glucarate + H2O [RHEA:14573]
Step 2 of 2: 5-dehydro-4-deoxyglucarate dehydratase (EC 4.2.1.41). Genes: kdgD (CYJ10_15390, A0A2N5CC70), kdgD (EHF44_25580, A0A3G8H8E7), kdgD (FOB72_30950, A0A5P2HGE9)
  5-dehydro-4-deoxy-D-glucarate + H(+) = 2,5-dioxopentanoate + CO2 + H2O [RHEA:24608]

Pathway: D-glucarate degradation (carbohydrate acid metabolism) in Cupriavidus pauculus.
